AGORA2 Fructobacillus pseudoficulneus DSM 15468, a genome-scale metabolic model of Fructobacillus pseudoficulneus DSM 15468: subsystems with one or two reactions

Pentose and glucuronate interconversions
1. L-arabinitol:NADP oxidoreductase (ABTOXy), EC 1.1.1.21
   L-arabinitol + NADP+ ⇌ L-arabinose + H+ + NADPH  (cytosol)
   Genes: BLW39_RS02650
2. L-ribulose-phosphate 4-epimerase (RBP4E), EC 5.1.3.4
   L-Ribulose 5-phosphate ⇌ D-xylulose 5-phosphate(2-)  (cytosol)
   Genes: BLW39_RS02115

Butanoate metabolism
1. acetolactate decarboxylase (ACLDC), EC 4.1.1.5
   (S)-2-Acetolactate + H+ → (R)-Acetoin + CO2  (cytosol)
   Genes: BLW39_RS03225

Glutathione metabolism
1. Alanyl Aminopeptidase (Cys-Gly) (AMPTASECG), EC 3.4.11.1, 3.4.11.2, 3.4.11.23, 3.4.13.-, 3.4.13.18
   L-cysteinylglycine + H2O → L-cysteine + Glycine  (cytosol)
   Genes: BLW39_RS02790 or BLW39_RS00540
2. glutathione disulfide reductase (GTHRD), EC 1.8.1.7
   2 Reduced glutathione + NADP+ ⇌ Oxidized glutathione + H+ + NADPH  (cytosol)

Ascorbate and aldarate metabolism
1. L-ascorbate 6-phosphate lactonase (ASCBPL), EC 3.1.1.-
   L-ascorbate-6-phosphate + H2O → 3-keto-L-gulonate-6-phosphate + H+  (cytosol)
   Genes: BLW39_RS02130

Biotin metabolism
1. biotin-carboxyl-carrier-protein:carbon-dioxide ligase (ADP-forming) (BTNCLi)
   Holocarboxylase (biotin covalent bound to Lys residue of apoC) + ATP + Bicarbonate → ADP + Carboxybiotin-carboxyl-carrier protein + H+ + phosphate  (cytosol)
   Genes: BLW39_RS03975 and BLW39_RS00520 and unknown gene and BLW39_RS03965

Pyrimidine catabolism
1. DCMP Deaminase (DCMPDA), EC 3.5.4.12
   dCMP + H2O + H+ ⇌ dUMP + Ammonium  (cytosol)
   Genes: BLW39_RS01810
2. DUTP Diphosphatase (DUTPDP), EC 3.6.1.-, 3.6.1.23, 3.6.1.9
   dUTP + H2O → dUMP + H+ + Diphosphate  (cytosol)
   Genes: BLW39_RS04350

Galactose metabolism
1. UTP-Glucose-1-Phosphate Uridylyltransferase (GALU), EC 2.7.7.9
   D-Glucose 1-phosphate + H+ + UTP ⇌ Diphosphate + UDPglucose  (cytosol)
   Genes: BLW39_RS03305
2. UDPglucose 4-Epimerase (UDPG4E), EC 5.1.3.2
   UDPglucose ⇌ UDP-D-galactose(2-)  (cytosol)
   Genes: BLW39_RS04960

Glutamate metabolism
1. glutamate racemase (GLUR), EC 5.1.1.3
   D-Glutamate ⇌ L-glutamate  (cytosol)
   Genes: BLW39_RS03245
2. Glutamine Synthetase (GLNS), EC 6.3.1.2
   ATP + L-glutamate + Ammonium → ADP + L-glutamine + H+ + phosphate  (cytosol)
   Genes: BLW39_RS00630

tRNA Charging
1. Glutamyl-tRNA synthetase (GLUTRS), EC 6.1.1.17
   ATP + L-glutamate + tRNA (Glu) → AMP + L-Glutamyl-tRNA(Glu) + Diphosphate  (cytosol)
   Genes: BLW39_RS04340

Oxidative phosphorylation
1. Inorganic Diphosphatase (PPA), EC 3.6.1.1
   H2O + Diphosphate → H+ + 2 phosphate  (cytosol)
   Genes: BLW39_RS02460

Propanoate metabolism
1. Phosphate acetyltransferase (PTA2), EC 2.3.1.8
   phosphate + Propanoyl-CoA → CoA + Propanoyl phosphate  (cytosol)
   Genes: BLW39_RS02920
2. Propionate kinase (PPAKr), EC 2.7.2.1
   ADP + Propanoyl phosphate ⇌ ATP + Propionate  (cytosol)
   Genes: BLW39_RS01760

Plant polysaccharide degradation
1. sucrose hydrolyzing enzyme (SUCR), EC 3.2.1.26
   H2O + Sucrose → D-Fructose + D-glucose  (cytosol)
   Genes: BLW39_RS02095

Nucleotide sugar metabolism
1. DTDPglucose 4, 6-Dehydratase (TDPGDH), EC 4.2.1.46
   dTDP-glucose(2-) → dTDP-4-dehydro-6-deoxy-alpha-D-glucose(2-) + H2O  (cytosol)
   Genes: BLW39_RS00025

ROS detoxification
1. hydrogen peroxide reductase (thioredoxin) (THIORDXi), EC 1.11.1.7
   Hydrogen peroxide + Reduced thioredoxin → 2 H2O + Oxidized thioredoxin  (cytosol)
   Genes: BLW39_RS03070

Others
1. Peptide-methionine thioredoxin-disulfide S-oxidoreductase (TRDOXOX)
   H2O + Peptide-L-methionine + Oxidized thioredoxin ⇌ Peptide-L-methionine (R)-S-oxide + Reduced thioredoxin  (cytosol)
   Genes: BLW39_RS03165

Sulfur metabolism
1. Thioredoxin reductase (EC 1.8.1.9) (TRDRr)
   H+ + NADPH + Oxidized thioredoxin ⇌ NADP+ + Reduced thioredoxin  (cytosol)
   Genes: BLW39_RS03300 or BLW39_RS04465